Organism: Terriglobus saanensis SP1PR4. Proteins placed by automatic annotation (unreviewed entries).

Sub-pathway: UDP from UMP (UMPK route)
Step 1 of 1: UMP kinase (EC 2.7.4.22). Genes: pyrH (AciPR4_3045, E8V5Y6)
  UMP + ATP = UDP + ADP [RHEA:24400]

Sub-pathway: CTP from UDP
Step 2 of 2: CTP synthase (glutamine hydrolyzing) (EC 6.3.4.2). Genes: pyrG (AciPR4_3298, E8V870)
  UTP + L-glutamine + ATP + H2O = CTP + L-glutamate + ADP + phosphate + 2 H(+) [RHEA:26426]
  UTP + NH4(+) + ATP = CTP + ADP + phosphate + 2 H(+) [RHEA:16597]
  L-glutamine + H2O = L-glutamate + NH4(+) [RHEA:15889]

Pathway: CTP biosynthesis via de novo pathway (pyrimidine metabolism) in Terriglobus saanensis SP1PR4.
